Pathway: Glycosaminoglycan biosynthesis - heparan sulfate / heparin - Anopheles coluzzii
KEGG pathway acoz00534
Organism: Anopheles coluzzii (Eukaryotes > Animals > Insects > Diptera)
The steps and any description are KEGG's general ones. This genome's genes are matched to them by orthology.
Class: Metabolism > Glycan biosynthesis and metabolism

Heparan sulfate (HS) and heparin (Hep) are glycosaminoglycans with repeating disaccharide units that consist of alternating residues of alpha-D-glucosamine (GlcN) and uronic acid, the latter being either beta-D-glucuronic acid (GlcA) or alpha-L-iduronic acid (IdoA). In these sugar residues, sulfation modification may be performed at various positions. Structural studies show that Hep possesses a higher degree of sulfation than HS. The biosynthesis of HS/Hep occurs with the addition of the first GlcNAc residue by EXTL3 glycosyltransferase after completion of tetrasaccharide linkage region attached to serine residue of a core protein. The chain polymeraization is then catalyzed by EXT1 and EXT2 transferases. As the chain polymerizes, HS/Hep undergoes a series of modification reactions including N-deacetylation, N-sulfation, epimerization, and subsequently O-sulfation. As final products of biosynthesis, HS is present in the form of hepran sulfate proteoglycan (HSPG) whereas Hep exists as a sugar chain without a core protein. The proteoglycan families with HS, as well as CS (chondroitin sulfate), DS (dermatan sulfate), and KS (keratan sulfate), are composed of two main types depending on the subcellular locations: cell membrane and extracellular matrix. HS/Hep has been shown to bind to a variety of molecules, such as growth factors, chemokines, morphogens, and extracellular matrix components.

[Glycosaminoglycan biosynthesis, linkage tetrasaccharide (module M00057, complete in this genome)]
(1) [Protein]-L-serine => (Xyl)1 (Ser)1. UDP-D-xylose + [Protein]-L-serine <=> UDP + G00154 (R05925, EC 2.4.2.26). Catalysed by protein xylosyltransferase: 120947330.
(2) (Xyl)1 (Ser)1 => (Gal)1 (Xyl)1 (Ser)1. UDP-D-galactose + G00154 <=> UDP + G00155 (R05926, EC 2.4.1.133). Catalysed by xylosylprotein 4-beta-galactosyltransferase: beta4GalT7 (120956816).
(3) (Gal)1 (Xyl)1 (Ser)1 => (Gal)2 (Xyl)1 (Ser)1. UDP-D-galactose + G00155 <=> UDP + G00156 (R05927, EC 2.4.1.134). Catalysed by galactosylxylosylprotein 3-beta-galactosyltransferase: beta3GalTII (120959582).
(4) (Gal)2 (Xyl)1 (Ser)1 => (Gal)2 (GlcA)1 (Xyl)1 (Ser)1. UDP-D-glucuronate + G00156 <=> UDP + G00157 (R05928, EC 2.4.1.135). Catalysed by galactosylgalactosylxylosylprotein 3-beta-glucuronosyltransferase 3: GlcAT-I (120947568).

[Glycosaminoglycan biosynthesis, heparan sulfate backbone (module M00059, complete in this genome)]
(1) (Gal)2 (GlcA)1 (Xyl)1 (Ser)1 => (Gal)2 (GlcA)1 (GlcNAc)1 (Xyl)1 (Ser)1. UDP-N-acetyl-D-glucosamine + G00157 <=> UDP + G00162 (R05930, EC 2.4.1.223). Catalysed by alpha-1,4-N-acetylglucosaminyltransferase EXTL3: botv (120949727).
(2) (Gal)2 (GlcA)1 (GlcNAc)1 (Xyl)1 (Ser)1 => (Gal)2 (GlcA)2 (GlcNAc)1 (Xyl)1 (Ser)1. UDP-D-glucuronate + G00162 <=> UDP + G00163 (R05935, EC 2.4.1.225). Catalysed by glucuronyl/N-acetylglucosaminyl transferase EXT1: ttv (120956752); glucuronyl/N-acetylglucosaminyl transferase EXT2: sotv (120952216).
(3) (Gal)2 (GlcA)2 (GlcNAc)1 (Xyl)1 (Ser)1 => (Gal)2 (GlcA)2 (GlcNAc)2 (Xyl)1 (Ser)1. UDP-N-acetyl-D-glucosamine + G00163 <=> UDP + G00164 (R05936, EC 2.4.1.224). Catalysed by alpha-1,4-N-acetylglucosaminyltransferase EXTL3: botv.

[Further reactions]
* G00164 + UDP-D-glucuronate <=> G00165 + UDP (R10138, EC 2.4.1.225). Catalysed by glucuronyl/N-acetylglucosaminyl transferase EXT1: ttv; glucuronyl/N-acetylglucosaminyl transferase EXT2: sotv.
* G00165 + UDP-N-acetyl-D-glucosamine <=> G13062 + UDP (R10139, EC 2.4.1.224). Catalysed by glucuronyl/N-acetylglucosaminyl transferase EXT1: ttv; glucuronyl/N-acetylglucosaminyl transferase EXT2: sotv.

[Other genes on the map]
* sfl (120953800): bifunctional heparan sulfate N-deacetylase/N-sulfotransferase [K02577; EC 3.5.1.-, 2.8.2.8]
* Hsepi (120949916): D-glucuronyl C5-epimerase B isoform X1 [K01793; EC 5.1.3.17]
* Hs2st (120958490): heparin sulfate O-sulfotransferase [K02513; EC 2.8.2.-]
* Hs6st (120947498): heparan-sulfate 6-O-sulfotransferase 1 [K02514; EC 2.8.2.-]
* Hs3st-B (120956921): heparan sulfate glucosamine 3-O-sulfotransferase 6 [K07809; EC 2.8.2.30]
* Hs3st-A (120949004): heparan sulfate glucosamine 3-O-sulfotransferase 5 [K08104; EC 2.8.2.23]

[Compounds on the reference map, across all species]
Acetate; 3'-Phosphoadenylyl sulfate; Adenosine 3',5'-bisphosphate; [Protein]-L-serine; (Xyl)1 (Ser)1; (Gal)1 (Xyl)1 (Ser)1; (Gal)2 (Xyl)1 (Ser)1; (Gal)2 (GlcA)1 (Xyl)1 (Ser)1; (Gal)2 (GlcA)1 (GlcNAc)1 (Xyl)1 (Ser)1; (Gal)2 (GlcA)2 (GlcNAc)1 (Xyl)1 (Ser)1; (Gal)2 (GlcA)2 (GlcNAc)2 (Xyl)1 (Ser)1

[Modules complete in this genome]
* Glycosaminoglycan biosynthesis, linkage tetrasaccharide (M00057)
* Glycosaminoglycan biosynthesis, heparan sulfate backbone (M00059)

[Related pathways]
* Glycosaminoglycan degradation
